MapMan bin: Solute transport > carrier-mediated transport > MOP superfamily > lipid-linked oligosaccharide transporter (RFT)
Species: Elaeis guineensis
Database: MapMan bin assignment (PLAZA 5.0)
Identifier: 24.2.4.2
Parent bin: Solute transport > carrier-mediated transport > MOP superfamily

Genes assigned to this bin (1):
- p5.00_sc00023_p0078
